Organism: Mus musculus (translated from human by orthology)

Regulation collected from pathway and interaction resources:
- Plk1 (Serine/threonine-protein kinase PLK1) activates [this gene product] [KEGG-MEDICUS, PhosphoSite, REACH, SIGNOR, Sparser, Wang, iPTMnet; PMID 25660017, 26309087, 26719793, 33107052]
- Ttbk2 (Tau-tubulin kinase 2) inhibits [this gene product] [PhosphoSite, REACH, RLIMS-P, SIGNOR, Sparser, iPTMnet; PMID 26323690, 30532139]
- Wdcp activates [this gene product] [SIGNOR; PMID 30297404]
- Signalling regulators without a cited paper, each inhibits [this gene product]: Aurka, Aurkb [KEGG-MEDICUS]
- Stat1 induces transcription of [this gene product] [ARACNe-GTEx, DoRothEA-A, ENCODE-proximal, ORegAnno, PAZAR, DoRothEA confidence A; PMID 19122651, 22951020]
- Phosphorylation at Thr245 by Map3k11 [PhosphoSite]
- Phosphorylation at Thr474 by Cdk5 [PhosphoSite]
- Phosphorylation at Thr482 by Rock2 [PhosphoSite]
- Phosphorylation at Ser503 by Cdk5 [PhosphoSite]
- Binding partners, no direction known: Cep170 [HINT, IntAct; PMID 26496610, 35271311]

Target: Kif2a
Identifier: P28740
Protein name: Kinesin-like protein KIF2A